Phosphatidylethanolamine biosynthesis in Liberibacter crescens BT-1

Class: Phospholipid metabolism. Proteins placed by automatic annotation (unreviewed entries).

Sub-pathway: phosphatidylethanolamine from CDP-diacylglycerol
Step 2 of 2: phosphatidylserine decarboxylase (EC 4.1.1.65). Genes: psd (B488_11160, L0EWT4)
  a 1,2-diacyl-sn-glycero-3-phospho-L-serine + H(+) = a 1,2-diacyl-sn-glycero-3-phosphoethanolamine + CO2 [RHEA:20828]
